Geraniol degradation - Streptomyces avermitilis
KEGG pathway sma00281
Organism: Streptomyces avermitilis (Prokaryotes > Bacteria > Actinomycetota > Streptomyces)
The steps and any description are KEGG's general ones. This genome's genes are matched to them by orthology.
Class: Metabolism > Metabolism of terpenoids and polyketides

Reactions
3-Hydroxy-3-(4-methylpent-3-en-1-yl)glutaryl-CoA => 7-Methyl-3-oxo-6-octenoyl-CoA. 3-Hydroxy-3-(4-methylpent-3-en-1-yl)glutaryl-CoA <=> 7-Methyl-3-oxo-6-octenoyl-CoA + Acetate (R08090, EC 4.1.3.4). Catalysed by hydroxymethylglutaryl-CoA lyase: hmgL (SAVERM_5276).
7-Methyl-3-oxo-6-octenoyl-CoA => 5-Methylhex-4-enoyl-CoA. 7-Methyl-3-oxo-6-octenoyl-CoA + CoA <=> 5-Methylhex-4-enoyl-CoA + Acetyl-CoA (R08091, EC 2.3.1.16). Catalysed by acetyl-CoA acyltransferase: ltp1 (SAVERM_5866), fadA6 (SAVERM_7026), pcaF1 (SAVERM_1604), fadA8 (SAVERM_2233).
(2E)-5-Methylhexa-2,4-dienoyl-CoA => 3-Hydroxy-5-methylhex-4-enoyl-CoA. (2E)-5-Methylhexa-2,4-dienoyl-CoA + H2O <=> 3-Hydroxy-5-methylhex-4-enoyl-CoA (R08093, EC 4.2.1.17). Catalysed by enoyl-CoA hydratase: echA4 (SAVERM_1245), echA3 (SAVERM_717), echA15 (SAVERM_7216), echA12 (SAVERM_3863), echA13 (SAVERM_6203); 3-hydroxyacyl-CoA dehydrogenase / enoyl-CoA hydratase / 3-hydroxybutyryl-CoA epimerase: fadB1 (SAVERM_1680).
3-Hydroxy-5-methylhex-4-enoyl-CoA => 5-Methyl-3-oxo-4-hexenoyl-CoA. 3-Hydroxy-5-methylhex-4-enoyl-CoA + NAD+ <=> 5-Methyl-3-oxo-4-hexenoyl-CoA + NADH + H+ (R08094, EC 1.1.1.35). Catalysed by 3-hydroxyacyl-CoA dehydrogenase / enoyl-CoA hydratase / 3-hydroxybutyryl-CoA epimerase: fadB1.
5-Methyl-3-oxo-4-hexenoyl-CoA => 3-Methylcrotonyl-CoA. 5-Methyl-3-oxo-4-hexenoyl-CoA + CoA <=> 3-Methylcrotonyl-CoA + Acetyl-CoA (R08095, EC 2.3.1.16). Catalysed by acetyl-CoA acyltransferase: ltp1, fadA6, pcaF1, fadA8.

Compounds on the reference map, across all species
3-(4-Methylpent-3-en-1-yl)pent-2-enedioyl-CoA; Geranial; Geraniol; Geranoyl-CoA; 3-Methylcrotonyl-CoA; 3-Hydroxy-3-(4-methylpent-3-en-1-yl)glutaryl-CoA; cis-Citral; (R)-(+)-Citronellal; beta-Citronellol; Nerol; (S)-(-)-Citronellal; (-)-Citronellol; Geranic acid; Citronellate; Citronellyl-CoA; trans-Geranyl-CoA; 7-Methyl-3-oxo-6-octenoyl-CoA; (2E)-5-Methylhexa-2,4-dienoyl-CoA; 3-Hydroxy-5-methylhex-4-enoyl-CoA; 5-Methylhex-4-enoyl-CoA; 5-Methyl-3-oxo-4-hexenoyl-CoA

Related pathways
Valine, leucine and isoleucine degradation
